Fatty acid biosynthesis in Photorhabdus cinerea

Class: Lipid metabolism. Proteins placed by automatic annotation (unreviewed entries).

Member: enoyl-[acyl-carrier-protein] reductase (NADH) (EC 1.3.1.9). Genes: fabI (C5469_05935, A0A7X5QCB0)
  a 2,3-saturated acyl-[ACP] + NAD(+) = a (2E)-enoyl-[ACP] + NADH + H(+) [RHEA:10240]
Member: beta-ketoacyl-[acyl-carrier-protein] synthase III (EC 2.3.1.180). Genes: fabH (C5469_04460, A0A7X5TG16)
  malonyl-[ACP] + acetyl-CoA + H(+) = 3-oxobutanoyl-[ACP] + CO2 + CoA [RHEA:12080]
Member: 3-hydroxyacyl-[acyl-carrier-protein] dehydratase (EC 4.2.1.59); trans-2-decenoyl-[acyl-carrier-protein] isomerase (EC 5.3.3.14). Genes: fabA (C5469_05740, A0A7X5QCF0)
  a (3R)-hydroxyacyl-[ACP] = a (2E)-enoyl-[ACP] + H2O [RHEA:13097]
  (3R)-hydroxydecanoyl-[ACP] = (2E)-decenoyl-[ACP] + H2O [RHEA:41860]
  (2E)-decenoyl-[ACP] = (3Z)-decenoyl-[ACP] [RHEA:23568]
Member: 3-oxoacyl-[acyl-carrier-protein] reductase (EC 1.1.1.100). Genes: fabG (C5469_04450, A0A7X5TGI2)
  a (3R)-hydroxyacyl-[ACP] + NADP(+) = a 3-oxoacyl-[ACP] + NADPH + H(+) [RHEA:17397]
Member: beta-ketoacyl-[acyl-carrier-protein] synthase I (EC 2.3.1.41). Genes: C5469_14390 (A0A7X5QFI3)
  a fatty acyl-[ACP] + malonyl-[ACP] + H(+) = a 3-oxoacyl-[ACP] + holo-[ACP] + CO2 [RHEA:22836]
  (3Z)-decenoyl-[ACP] + malonyl-[ACP] + H(+) = 3-oxo-(5Z)-dodecenoyl-[ACP] + holo-[ACP] + CO2 [RHEA:54940]
Member: beta-ketoacyl-[acyl-carrier-protein] synthase I (EC 2.3.1.41); beta-ketoacyl-[acyl-carrier-protein] synthase II (EC 2.3.1.179). Genes: fabF (C5469_04440, A0A7X5TF79)
  a fatty acyl-[ACP] + malonyl-[ACP] + H(+) = a 3-oxoacyl-[ACP] + holo-[ACP] + CO2 [RHEA:22836]
  (9Z)-hexadecenoyl-[ACP] + malonyl-[ACP] + H(+) = 3-oxo-(11Z)-octadecenoyl-[ACP] + holo-[ACP] + CO2 [RHEA:55040]
Member: [acyl-carrier-protein] S-malonyltransferase (EC 2.3.1.39). Genes: fabD (C5469_04455, A0A7X5TGQ9)
  holo-[ACP] + malonyl-CoA = malonyl-[ACP] + CoA [RHEA:41792]
Other members. Genes: C5469_00435 (A0A7X5QAF7), acpP (C5469_02695, A0A7X5QB22), C5469_09090 (A0A7X5QDR2), C5469_12125 (A0A7X5QEE7), C5469_02095 (A0A7X5TG35), C5469_03075 (A0A7X5TG93), C5469_13035 (A0A7X5TGQ7), acpP (C5469_04445, A0A7X5TH15)
